A KEGG organism pathway
Organism: Clostridium cellulovorans (Prokaryotes > Bacteria > Clostridia > Clostridium)
Projected from a reference pathway through KEGG orthologs, so not all of it need apply to this organism.

Reaction sequence 1:
Step 1: D-Glucose 1-phosphate => dTDP-glucose. dTTP + D-Glucose 1-phosphate <=> Diphosphate + dTDP-glucose (R02328, EC 2.7.7.24). Catalysed by glucose-1-phosphate thymidylyltransferase: Clocel_3025.
Step 2: dTDP-glucose => dTDP-4-oxo-6-deoxy-D-glucose. dTDP-glucose <=> dTDP-4-oxo-6-deoxy-D-glucose + H2O (R06513, EC 4.2.1.46). Catalysed by dTDP-glucose 4,6-dehydratase: Clocel_3024.
Step 3: dTDP-4-oxo-6-deoxy-D-glucose <=> dTDP-4-dehydro-beta-L-rhamnose (R06514, EC 5.1.3.13). Catalysed by dTDP-4-dehydrorhamnose 3,5-epimerase: Clocel_3023.
Step 4: dTDP-4-dehydro-beta-L-rhamnose => dTDP-L-rhamnose. dTDP-L-rhamnose + NADP+ <=> dTDP-4-dehydro-beta-L-rhamnose + NADPH + H+ (R02777, EC 1.1.1.133). Catalysed by dTDP-4-dehydrorhamnose reductase: Clocel_2115.

This pathway is Polyketide sugar unit biosynthesis - Clostridium cellulovorans.
KEGG pathway ccb00523
Class: Metabolism > Metabolism of terpenoids and polyketides

Modules complete in this genome:
- dTDP-L-Rha biosynthesis, Glc-1P => dTDP-L-Rha (M00793)
